Glycine, serine, alanine, and threonine metabolism in Catalinimonas alkaloidigena DSM 25186
Subsystem of EMBL GEMs Catalinimonas alkaloidigena DSM 25186, a genome-scale metabolic model of Catalinimonas alkaloidigena DSM 25186. It holds 4 reactions and 3 genes.
The model file names no subsystems; reactions are grouped by the subsystem or pathway that their identifiers have in BiGG, VMH, KEGG or MetaCyc, so a group may be only a fragment of its pathway.

reaction | equation | compartment | EC | gene rule | PMID
Glycine C acetyltransferase  irreversible | L-2-Amino-3-oxobutanoate + Coenzyme A => Acetyl-CoA + Glycine | cytosol | 2.3.1.37 | WP_089686679.1 | -
HSDx | L-Homoserine + Nicotinamide adenine dinucleotide <=> L-Aspartate 4-semialdehyde + H+ + Nicotinamide adenine dinucleotide - reduced | cytosol | 1.1.1.3 | WP_089681225.1 | -
L-allo-Threonine Aldolase | L-Allo-threonine => Acetaldehyde + Glycine | cytosol | 4.1.2.5 | WP_089681363.1 | -
Threonine aldolase | L-Threonine => Acetaldehyde + Glycine | cytosol | 4.1.2.5 | WP_089681363.1 | -

Genes: WP_089686679.1, WP_089681225.1, WP_089681363.1